Regulon: LOC103867334 targets (part 2 of 2)
Species: Brassica rapa
Database: PlantRegMap

Genes with the motif in their promoter, continued:
LOC103850985, LOC103850998, LOC103851028, LOC103851032, LOC103851038, LOC103851050, LOC103851079, LOC103851088, LOC103851096, LOC103851114, LOC103851166, LOC103851180, LOC103851183, LOC103851184, LOC103851194, LOC103851210, LOC103851301, LOC103851314, LOC103851319, LOC103851333, LOC103851385, LOC103851414, LOC103851431, LOC103851434, LOC103851530,
LOC103851547, LOC103851559, LOC103851571, LOC103851595, LOC103851621, LOC103851636, LOC103851714, LOC103851721, LOC103851724, LOC103851725, LOC103851782, LOC103851798, LOC103851800, LOC103851811, LOC103851837, LOC103851838, LOC103851953, LOC103851973, LOC103852014, LOC103852053, LOC103852113, LOC103852146, LOC103852164, LOC103852211, LOC103852255,
LOC103852278, LOC103852290, LOC103852327, LOC103852360, LOC103852377, LOC103852481, LOC103852495, LOC103852521, LOC103852532, LOC103852551, LOC103852584, LOC103852628, LOC103852670, LOC103852672, LOC103852676, LOC103852717, LOC103852725, LOC103852784, LOC103852797, LOC103852806, LOC103852899, LOC103852900, LOC103852906, LOC103852919, LOC103852968,
LOC103852970, LOC103853005, LOC103853018, LOC103853027, LOC103853040, LOC103853068, LOC103853070, LOC103853091, LOC103853172, LOC103853240, LOC103853245, LOC103853279, LOC103853281, LOC103853282, LOC103853329, LOC103853334, LOC103853336, LOC103853337, LOC103853367, LOC103853464, LOC103853469, LOC103853474, LOC103853504, LOC103853551, LOC103853559,
LOC103853586, LOC103853592, LOC103853604, LOC103853681, LOC103853685, LOC103853737, LOC103853757, LOC103853772, LOC103853782, LOC103853830, LOC103853857, LOC103853859, LOC103853871, LOC103853927, LOC103853946, LOC103853947, LOC103853973, LOC103854078, LOC103854098, LOC103854110, LOC103854114, LOC103854137, LOC103854213, LOC103854243, LOC103854252,
LOC103854266, LOC103854273, LOC103854279, LOC103854307, LOC103854308, LOC103854349, LOC103854362, LOC103854382, LOC103854427, LOC103854435, LOC103854436, LOC103854442, LOC103854463, LOC103854464, LOC103854501, LOC103854514, LOC103854575, LOC103854580, LOC103854596, LOC103854624, LOC103854661, LOC103854694, LOC103854751, LOC103854754, LOC103854771,
LOC103854779, LOC103854804, LOC103854822, LOC103854862, LOC103854863, LOC103854887, LOC103854912, LOC103854940, LOC103854968, LOC103854978, LOC103854982, LOC103855011, LOC103855031, LOC103855090, LOC103855111, LOC103855115, LOC103855120, LOC103855122, LOC103855123, LOC103855124, LOC103855131, LOC103855135, LOC103855136, LOC103855172, LOC103855180,
LOC103855195, LOC103855214, LOC103855215, LOC103855357, LOC103855392, LOC103855399, LOC103855405, LOC103855435, LOC103855447, LOC103855455, LOC103855458, LOC103855478, LOC103855502, LOC103855534, LOC103855542, LOC103855544, LOC103855617, LOC103855618, LOC103855636, LOC103855651, LOC103855654, LOC103855656, LOC103855666, LOC103855689, LOC103855691,
LOC103855693, LOC103855704, LOC103855715, LOC103855762, LOC103855789, LOC103855791, LOC103855811, LOC103855817, LOC103855818, LOC103855835, LOC103855845, LOC103855851, LOC103855853, LOC103855860, LOC103855867, LOC103855880, LOC103855882, LOC103855929, LOC103855932, LOC103855936, LOC103855939, LOC103855940, LOC103855962, LOC103855982, LOC103855984,
LOC103855991, LOC103856003, LOC103856042, LOC103856048, LOC103856074, LOC103856080, LOC103856148, LOC103856155, LOC103856174, LOC103856229, LOC103856249, LOC103856268, LOC103856291, LOC103856302, LOC103856312, LOC103856340, LOC103856359, LOC103856377, LOC103856398, LOC103856461, LOC103856511, LOC103856520, LOC103856530, LOC103856545, LOC103856574,
LOC103856576, LOC103856689, LOC103856694, LOC103856701, LOC103856717, LOC103856733, LOC103856736, LOC103856752, LOC103856753, LOC103856784, LOC103856834, LOC103856886, LOC103856901, LOC103856902, LOC103856943, LOC103856952, LOC103856956, LOC103856985, LOC103856991, LOC103857059, LOC103857063, LOC103857077, LOC103857084, LOC103857134, LOC103857179,
LOC103857182, LOC103857198, LOC103857221, LOC103857283, LOC103857332, LOC103857342, LOC103857361, LOC103857365, LOC103857373, LOC103857389, LOC103857402, LOC103857459, LOC103857487, LOC103857555, LOC103857674, LOC103857686, LOC103857690, LOC103857692, LOC103857698, LOC103857702, LOC103857705, LOC103857739, LOC103857754, LOC103857775, LOC103857792,
LOC103857802, LOC103857808, LOC103857819, LOC103857823, LOC103857924, LOC103857938, LOC103858002, LOC103858052, LOC103858083, LOC103858108, LOC103858114, LOC103858115, LOC103858123, LOC103858142, LOC103858237, LOC103858246, LOC103858341, LOC103858432, LOC103858446, LOC103858470, LOC103858504, LOC103858530, LOC103858583, LOC103858645, LOC103858675,
LOC103858706, LOC103858760, LOC103858832, LOC103858872, LOC103858885, LOC103858887, LOC103858889, LOC103858892, LOC103858968, LOC103858979, LOC103859044, LOC103859047, LOC103859052, LOC103859054, LOC103859078, LOC103859089, LOC103859109, LOC103859118, LOC103859125, LOC103859138, LOC103859143, LOC103859161, LOC103859166, LOC103859167, LOC103859205,
LOC103859286, LOC103859287, LOC103859288, LOC103859290, LOC103859307, LOC103859308, LOC103859325, LOC103859346, LOC103859360, LOC103859363, LOC103859371, LOC103859388, LOC103859391, LOC103859404, LOC103859410, LOC103859415, LOC103859417, LOC103859418, LOC103859443, LOC103859512, LOC103859527, LOC103859539, LOC103859543, LOC103859547, LOC103859570,
LOC103859609, LOC103859616, LOC103859620, LOC103859623, LOC103859653, LOC103859682, LOC103859683, LOC103859688, LOC103859699, LOC103859705, LOC103859718, LOC103859719, LOC103859728, LOC103859748, LOC103859753, LOC103859757, LOC103859800, LOC103859802, LOC103859808, LOC103859830, LOC103859835, LOC103859864, LOC103859886, LOC103859996, LOC103860007,
LOC103860037, LOC103860058, LOC103860065, LOC103860084, LOC103860142, LOC103860154, LOC103860158, LOC103860167, LOC103860178, LOC103860262, LOC103860312, LOC103860324, LOC103860328, LOC103860331, LOC103860334, LOC103860359, LOC103860366, LOC103860392, LOC103860431, LOC103860438, LOC103860443, LOC103860458, LOC103860475, LOC103860480, LOC103860523,
LOC103860581, LOC103860626, LOC103860642, LOC103860646, LOC103860716, LOC103860764, LOC103860771, LOC103860822, LOC103860832, LOC103860847, LOC103860860, LOC103860875, LOC103860886, LOC103860910, LOC103860920, LOC103860999, LOC103861008, LOC103861031, LOC103861038, LOC103861051, LOC103861056, LOC103861092, LOC103861112, LOC103861118, LOC103861170,
LOC103861214, LOC103861259, LOC103861261, LOC103861269, LOC103861281, LOC103861294, LOC103861310, LOC103861347, LOC103861376, LOC103861382, LOC103861401, LOC103861410, LOC103861412, LOC103861417, LOC103861432, LOC103861510, LOC103861518, LOC103861521, LOC103861567, LOC103861568, LOC103861569, LOC103861622, LOC103861630, LOC103861632, LOC103861663,
LOC103861747, LOC103861795, LOC103861829, LOC103861866, LOC103861927, LOC103862001, LOC103862030, LOC103862122, LOC103862123, LOC103862163, LOC103862248, LOC103862267, LOC103862273, LOC103862295, LOC103862306, LOC103862316, LOC103862325, LOC103862326, LOC103862372, LOC103862412, LOC103862425, LOC103862440, LOC103862481, LOC103862586, LOC103862595,
LOC103862613, LOC103862637, LOC103862645, LOC103862709, LOC103862719, LOC103862788, LOC103862789, LOC103862879, LOC103862937, LOC103862978, LOC103863026, LOC103863092, LOC103863096, LOC103863129, LOC103863165, LOC103863193, LOC103863245, LOC103863268, LOC103863278, LOC103863298, LOC103863300, LOC103863311, LOC103863315, LOC103863374, LOC103863384,
LOC103863398, LOC103863405, LOC103863414, LOC103863416, LOC103863418, LOC103863465, LOC103863467, LOC103863495, LOC103863504, LOC103863507, LOC103863527, LOC103863570, LOC103863604, LOC103863636, LOC103863654, LOC103863668, LOC103863673, LOC103863690, LOC103863757, LOC103863872, LOC103863890, LOC103863891, LOC103863920, LOC103863977, LOC103863993,
LOC103863997, LOC103864001, LOC103864005, LOC103864006, LOC103864036, LOC103864083, LOC103864114, LOC103864118, LOC103864129, LOC103864136, LOC103864168, LOC103864186, LOC103864187, LOC103864199, LOC103864244, LOC103864256, LOC103864263, LOC103864265, LOC103864270, LOC103864305, LOC103864308, LOC103864310, LOC103864319, LOC103864327, LOC103864356,
LOC103864421, LOC103864424, LOC103864425, LOC103864449, LOC103864462, LOC103864492, LOC103864509, LOC103864563, LOC103864589, LOC103864666, LOC103864677, LOC103864679, LOC103864688, LOC103864699, LOC103864713, LOC103864733, LOC103864743, LOC103864750, LOC103864765, LOC103864788, LOC103864808, LOC103864829, LOC103864840, LOC103864851, LOC103864853,
LOC103864854, LOC103864859, LOC103864885, LOC103864942, LOC103865027, LOC103865050, LOC103865051, LOC103865085, LOC103865128, LOC103865156, LOC103865165, LOC103865170, LOC103865210, LOC103865212, LOC103865242, LOC103865246, LOC103865268, LOC103865282, LOC103865283, LOC103865332, LOC103865340, LOC103865438, LOC103865453, LOC103865454, LOC103865496,
LOC103865518, LOC103865520, LOC103865552, LOC103865558, LOC103865567, LOC103865588, LOC103865589, LOC103865593, LOC103865598, LOC103865643, LOC103865658, LOC103865667, LOC103865677, LOC103865678, LOC103865681, LOC103865682, LOC103865722, LOC103865723, LOC103865724, LOC103865728, LOC103865750, LOC103865783, LOC103865796, LOC103865799, LOC103865810,
LOC103865814, LOC103865828, LOC103865840, LOC103865917, LOC103865927, LOC103865941, LOC103865942, LOC103865949, LOC103865972, LOC103865981, LOC103865985, LOC103865990, LOC103865991, LOC103866010, LOC103866031, LOC103866102, LOC103866103, LOC103866152, LOC103866175, LOC103866177, LOC103866186, LOC103866190, LOC103866208, LOC103866225, LOC103866241,
LOC103866282, LOC103866353, LOC103866359, LOC103866360, LOC103866366, LOC103866370, LOC103866385, LOC103866388, LOC103866410, LOC103866448, LOC103866451, LOC103866460, LOC103866504, LOC103866543, LOC103866559, LOC103866607, LOC103866623, LOC103866669, LOC103866672, LOC103866674, LOC103866694, LOC103866700, LOC103866724, LOC103866759, LOC103866772,
LOC103866774, LOC103866795, LOC103866828, LOC103866831, LOC103866842, LOC103866875, LOC103866930, LOC103866931, LOC103866932, LOC103866935, LOC103866948, LOC103866950, LOC103866953, LOC103866964, LOC103866967, LOC103866981, LOC103866988, LOC103866990, LOC103866993, LOC103867038, LOC103867039, LOC103867057, LOC103867058, LOC103867060, LOC103867094,
LOC103867174, LOC103867175, LOC103867182, LOC103867183, LOC103867187, LOC103867193, LOC103867244, LOC103867272, LOC103867278, LOC103867325, LOC103867326, LOC103867344, LOC103867360, LOC103867391, LOC103867396, LOC103867427, LOC103867435, LOC103867468, LOC103867521, LOC103867525, LOC103867549, LOC103867559, LOC103867571, LOC103867581, LOC103867589,
LOC103867593, LOC103867632, LOC103867657, LOC103867672, LOC103867708, LOC103867715, LOC103867755, LOC103867763, LOC103867792, LOC103867830, LOC103867839, LOC103867844, LOC103867846, LOC103867877, LOC103867912, LOC103867948, LOC103867968, LOC103868071, LOC103868110, LOC103868135, LOC103868152, LOC103868195, LOC103868198, LOC103868205, LOC103868237,
LOC103868271, LOC103868290, LOC103868329, LOC103868364, LOC103868378, LOC103868387, LOC103868404, LOC103868409, LOC103868420, LOC103868442, LOC103868443, LOC103868445, LOC103868471, LOC103868550, LOC103868560, LOC103868567, LOC103868595, LOC103868617, LOC103868618, LOC103868649, LOC103868680, LOC103868691, LOC103868701, LOC103868719, LOC103868731,
LOC103868759, LOC103868775, LOC103868849, LOC103868869, LOC103868872, LOC103868878, LOC103868938, LOC103868951, LOC103868963, LOC103868966, LOC103868987, LOC103869034, LOC103869045, LOC103869093, LOC103869103, LOC103869148, LOC103869151, LOC103869173, LOC103869200, LOC103869215, LOC103869264, LOC103869265, LOC103869268, LOC103869281, LOC103869305,
LOC103869332, LOC103869339, LOC103869375, LOC103869412, LOC103869421, LOC103869422, LOC103869423, LOC103869424, LOC103869481, LOC103869485, LOC103869515, LOC103869532, LOC103869578, LOC103869601, LOC103869612, LOC103869613, LOC103869635, LOC103869664, LOC103869669, LOC103869694, LOC103869699, LOC103869713, LOC103869740, LOC103869782, LOC103869793,
LOC103869796, LOC103869801, LOC103869852, LOC103869882, LOC103869884, LOC103869925, LOC103869937, LOC103869991, LOC103869992, LOC103870005, LOC103870011, LOC103870015, LOC103870064, LOC103870083, LOC103870142, LOC103870207, LOC103870208, LOC103870223, LOC103870252, LOC103870253, LOC103870262, LOC103870264, LOC103870277, LOC103870308, LOC103870318,
LOC103870346, LOC103870351, LOC103870366, LOC103870456, LOC103870457, LOC103870468, LOC103870491, LOC103870493, LOC103870511, LOC103870518, LOC103870530, LOC103870533, LOC103870544, LOC103870556, LOC103870585, LOC103870586, LOC103870605, LOC103870619, LOC103870637, LOC103870648, LOC103870658, LOC103870670, LOC103870671, LOC103870682, LOC103870725,
LOC103870734, LOC103870754, LOC103870778, LOC103870806, LOC103870810, LOC103870837, LOC103870852, LOC103870856, LOC103870857, LOC103870877, LOC103870888, LOC103870893, LOC103870894, LOC103870895, LOC103870910, LOC103870927, LOC103870929, LOC103870951, LOC103870955, LOC103870970, LOC103871010, LOC103871012, LOC103871013, LOC103871078, LOC103871082,
LOC103871124, LOC103871139, LOC103871151, LOC103871190, LOC103871200, LOC103871228, LOC103871255, LOC103871274, LOC103871282, LOC103871341, LOC103871371, LOC103871373, LOC103871433, LOC103871434, LOC103871452, LOC103871453, LOC103871454, LOC103871465, LOC103871480, LOC103871481, LOC103871485, LOC103871519, LOC103871526, LOC103871569, LOC103871578,
LOC103871585, LOC103871591, LOC103871592, LOC103871616, LOC103871628, LOC103871642, LOC103871666, LOC103871674, LOC103871730, LOC103871750, LOC103871797, LOC103871799, LOC103871813, LOC103871838, LOC103871856, LOC103871858, LOC103871868, LOC103871884, LOC103871885, LOC103871886, LOC103871895, LOC103871898, LOC103871921, LOC103871965, LOC103871998,
LOC103872000, LOC103872080, LOC103872088, LOC103872090, LOC103872137, LOC103872144, LOC103872176, LOC103872184, LOC103872275, LOC103872306, LOC103872332, LOC103872338, LOC103872364, LOC103872366, LOC103872404, LOC103872434, LOC103872503, LOC103872504, LOC103872569, LOC103872578, LOC103872580, LOC103872591, LOC103872617, LOC103872636, LOC103872665,
LOC103872679, LOC103872712, LOC103872715, LOC103872745, LOC103872757, LOC103872803, LOC103872808, LOC103872811, LOC103872827, LOC103872842, LOC103872893, LOC103872931, LOC103872938, LOC103872970, LOC103873001, LOC103873002, LOC103873014, LOC103873015, LOC103873024, LOC103873035, LOC103873039, LOC103873046, LOC103873049, LOC103873058, LOC103873060,
LOC103873088, LOC103873158, LOC103873183, LOC103873205, LOC103873224, LOC103873237, LOC103873273, LOC103873278, LOC103873303, LOC103873350, LOC103873351, LOC103873357, LOC103873368, LOC103873391, LOC103873393, LOC103873398, LOC103873463, LOC103873476, LOC103873509, LOC103873522, LOC103873568, LOC103873634, LOC103873639, LOC103873667, LOC103873675,
LOC103873700, LOC103873710, LOC103873718, LOC103873726, LOC103873751, LOC103873761, LOC103873784, LOC103873808, LOC103873827, LOC103873859, LOC103873861, LOC103873863, LOC103873906, LOC103873976, LOC103873979, LOC103873982, LOC103873990, LOC103874022, LOC103874041, LOC103874045, LOC103874048, LOC103874050, LOC103874059, LOC103874132, LOC103874147,
LOC103874158, LOC103874163, LOC103874169, LOC103874173, LOC103874196, LOC103874198, LOC103874210, LOC103874221, LOC103874255, LOC103874297, LOC103874301, LOC103874302, LOC103874303, LOC103874313, LOC103874314, LOC103874316, LOC103874319, LOC103874338, LOC103874356, LOC103874363, LOC103874369, LOC103874375, LOC103874380, LOC103874390, LOC103874438,
LOC103874445, LOC103874455, LOC103874465, LOC103874487, LOC103874490, LOC103874510, LOC103874519, LOC103874525, LOC103874539, LOC103874540, LOC103874559, LOC103874606, LOC103874637, LOC103874641, LOC103874669, LOC103874675, LOC103874699, LOC103874739, LOC103874743, LOC103874756, LOC103874799, LOC103874819, LOC103874871, LOC103874874, LOC103874878,
LOC103874902, LOC103874907, LOC103874931, LOC103875030, LOC103875060, LOC103875117, LOC103875164, LOC103875220, LOC103875226, LOC103875233, LOC103875259, LOC103875260, LOC103875282, LOC103875283, LOC103875287, LOC103875335, LOC103875346, LOC103875353, LOC103875380, LOC103875416, LOC103875430, LOC103875439, LOC103875451, LOC103875460, MIR5719,
TRNAA-AGC, TRNAA-UGC, TRNAC-GCA, TRNAE-CUC, TRNAE-UUC, TRNAG-GCC, TRNAH-GUG, TRNAK-UUU, TRNAL-AAG, TRNAL-CAG, TRNAL-UAG, TRNAM-CAU, TRNAN-GUU, TRNAP-CGG, TRNAP-UGG, TRNAQ-CUG, TRNAQ-UUG, TRNAR-ACG, TRNAR-CCU, TRNAS-AGA, TRNAS-CGA, TRNAS-GCU, TRNAS-UGA, TRNASTOP-CUA, TRNAT-AGU,
TRNAT-CGU, TRNAT-UGU, TRNAV-AAC, TRNAV-UAC, TRNAW-CCA, TRNAY-GUA
